Triacylglycerol biosynthesis in Aspergillus pseudonomiae

Class: Glycerolipid metabolism. Proteins placed by automatic annotation (unreviewed entries).

Member: diacylglycerol O-acyltransferase (EC 2.3.1.20). Genes: BDV37DRAFT_263936 (A0A5N7CX71)
  an acyl-CoA + a 1,2-diacyl-sn-glycerol = a triacyl-sn-glycerol + CoA [RHEA:10868]
